Tetrahydrofolate biosynthesis in Tsukamurella pulmonis

Class: Cofactor biosynthesis. Proteins placed by automatic annotation (unreviewed entries).

Sub-pathway: 2-amino-4-hydroxy-6-hydroxymethyl-7,8-dihydropteridine diphosphate from 7,8-dihydroneopterin triphosphate
Step 3 of 4: dihydroneopterin aldolase (EC 4.1.2.25); 7,8-dihydroneopterin oxygenase (EC 1.13.11.81). Genes: SAMN04489765_4245 (A0A1H1HIE3)
  7,8-dihydroneopterin = 6-hydroxymethyl-7,8-dihydropterin + glycolaldehyde [RHEA:10540]
  7,8-dihydroneopterin + O2 = 7,8-dihydroxanthopterin + glycolaldehyde + formate + H(+) [RHEA:45332]
Step 4 of 4: 2-amino-4-hydroxy-6-hydroxymethyldihydropteridine diphosphokinase (EC 2.7.6.3). Genes: SAMN04489765_4244 (A0A1H1HID3)
  6-hydroxymethyl-7,8-dihydropterin + ATP = (7,8-dihydropterin-6-yl)methyl diphosphate + AMP + H(+) [RHEA:11412]

Sub-pathway: 7,8-dihydrofolate from 2-amino-4-hydroxy-6-hydroxymethyl-7,8-dihydropteridine diphosphate and 4-aminobenzoate
Step 1 of 2: dihydropteroate synthase (EC 2.5.1.15). Genes: SAMN04489765_4246 (A0A1H1HIQ7)
  (7,8-dihydropterin-6-yl)methyl diphosphate + 4-aminobenzoate = 7,8-dihydropteroate + diphosphate [RHEA:19949]

Sub-pathway: 5,6,7,8-tetrahydrofolate from 7,8-dihydrofolate
Step 1 of 1: dihydrofolate reductase (EC 1.5.1.3). Genes: SAMN04489765_2031 (A0A1H1E4M6)
  (6S)-5,6,7,8-tetrahydrofolate + NADP(+) = 7,8-dihydrofolate + NADPH + H(+) [RHEA:15009]

Not placed at a step:
Other members. Genes: SAMN04489765_1459 (A0A1H1CZ98)
